Chromatin organisation > nucleosome remodeling > ISWI chromatin remodeling complexes > ISWI-CDM complex
Calamus simplicifolius, MapMan bin assignment (PLAZA 5.0)

Identifier: 12.4.2.2
Parent bin: Chromatin organisation > nucleosome remodeling > ISWI chromatin remodeling complexes
Child terms with annotated genes: Chromatin organisation > nucleosome remodeling > ISWI chromatin remodeling complexes > ISWI-CDM complex > component DDP (2)

Chromatin organisation > nucleosome remodeling > ISWI chromatin remodeling complexes > ISWI-CDM complex > component DDP (2):
CALSI_Maker00038069, CALSI_Maker00013742
